A KEGG organism pathway
Organism: Anaerocellum danielii (Prokaryotes > Bacteria > other Bacillota > Anaerocellum)
The steps and any description are KEGG's general ones. This genome's genes are matched to them by orthology.

[Reactions]
Malonyl-CoA + Acyl-carrier protein => Malonyl-[acyl-carrier protein]. Malonyl-CoA + Acyl-carrier protein <=> CoA + Malonyl-[acyl-carrier protein] (R01626, EC 2.3.1.39). Catalysed by [acyl-carrier-protein] S-malonyltransferase: fabD (SOJ16_001103).
Apo-[acyl-carrier protein] => Acyl-carrier protein. CoA + Apo-[acyl-carrier protein] <=> Adenosine 3',5'-bisphosphate + Acyl-carrier protein (R01625, EC 2.7.8.7). Catalysed by holo-[acyl-carrier protein] synthase: acpS (SOJ16_001900).

[Other genes on the map]
SOJ16_001105: acyl carrier protein [K02078]

Name of this pathway: Mycolic acid biosynthesis - Anaerocellum danielii
KEGG pathway cdan00074
Class: Metabolism > Lipid metabolism
